One subsystem of AGORA2 Oscillibacter ruminantium GH1, a genome-scale metabolic model of Oscillibacter ruminantium GH1, version 2.01: 6 reactions and 7 genes.
Reactions are grouped by the subsystem they have in other AGORA2 strains.

- Water + N6-Acetyl-LL-2,6-diaminoheptanedioate <-> LL-2,6-Diaminoheptanedioate + Acetate in the cytoplasm. N-acetyl-L,L-diaminopimelate deacetylase (EC 3.5.1.47), encoded by ON16_RS07395 or ON16_RS07505. MetaNetX MNXR6536.
- LL-2,6-Diaminoheptanedioate + 2-Oxoglutarate <-> L-glutamate + Water + proton + 2,3,4,5-Tetrahydrodipicolinate in the cytoplasm. L,L-diaminopimelate aminotransferase (EC 2.6.1.83), encoded by ON16_RS10795. MetaNetX MNXR33992.
- LL-2,6-Diaminoheptanedioate <-> meso-2,6-Diaminoheptanedioate in the cytoplasm. diaminopimelate epimerase (EC 5.1.1.7), encoded by ON16_RS13025. MetaNetX MNXR1432.
- meso-2,6-Diaminoheptanedioate + proton -> Carbon dioxide + L-lysine in the cytoplasm. diaminopimelate decarboxylase (EC 4.1.1.20), encoded by ON16_RS13315. MetaNetX MNXR1430.
- proton + L-lysine -> 1,5-Diaminopentane + Carbon dioxide in the cytoplasm. lysine decarboxylase (EC 4.1.1.18), encoded by ON16_RS00545 or ON16_RS00530. MetaNetX MNXR3346.
- L-2-Amino-6-oxopimelate -> Water + proton + 2,3,4,5-Tetrahydrodipicolinate in the cytoplasm. L-2-Amino-6-oxopimelate conversion to 2,3,4,5-Tetrahydrodipicolinate (spontaneous), no gene assigned. MetaNetX MNXR15641.

Subsystem: Lysine metabolism